Complex: Predicted complex CRLF2-NMU-TAS1R2
Organism: Homo sapiens
Complex Portal accession: CPX-14111

Components:
NMU (Neuromedin-U, UniProt P48645)
TAS1R2 (Taste receptor type 1 member 2, UniProt Q8TE23)
CRLF2 (Cytokine receptor-like factor 2, UniProt Q9HC73)

hu.MAP: huMAP3_12536.1
Evidence: machine learning method evidence used in automatic assertion (ECO:0008004)